A KEGG organism pathway
Organism: Bartonella tribocorum BM1374166 (Prokaryotes > Bacteria > Alphaproteobacteria > Bartonella)
Projected from a reference pathway through KEGG orthologs, so not all of it need apply to this organism.

## Genes
- mfd (BM1374166_01131): transcription repair coupling factor [K03723; EC 5.6.2.4]
- uvrA (BM1374166_01369): excinuclease ABC subunit [K03701]
- uvrB2 (BM1374166_00690): excinuclease ABC subunit [K03702]
- uvrC (BM1374166_00777): excinuclease ABC subunit [K03703]

This pathway is Nucleotide excision repair - Bartonella tribocorum BM1374166.
KEGG pathway btx03420
Class: Genetic Information Processing > Replication and repair

Nucleotide excision repair (NER) is a mechanism to recognize and repair bulky DNA damage caused by compounds, environmental carcinogens, and exposure to UV-light. In humans hereditary defects in the NER pathway are linked to at least three diseases: xeroderma pigmentosum (XP), Cockayne syndrome (CS), and trichothiodystrophy (TTD). The repair of damaged DNA involves at least 30 polypeptides within two different sub-pathways of NER known as transcription-coupled repair (TCR-NER) and global genome repair (GGR-NER). TCR refers to the expedited repair of lesions located in the actively transcribed strand of genes by RNA polymerase II (RNAP II). In GGR-NER the first step of damage recognition involves XPC-hHR23B complex together with XPE complex (in prokaryotes, uvrAB complex). The following steps of GGR-NER and TCR-NER are similar.
